A KEGG organism pathway
Organism: Cephus cinctus (wheat stem sawfly) (Eukaryotes > Animals > Insects > Hymenoptera)
Projected from a reference pathway through KEGG orthologs, so not all of it need apply to this organism.

Reaction sequence 1:
1. L-Glutamate => 4-Aminobutanoate. L-Glutamate <=> 4-Aminobutanoate + CO2 (R00261, EC 4.1.1.15). Catalysed by glutamate decarboxylase: Gad1 (107268390).
2. 4-Aminobutanoate <=> Succinate semialdehyde. 4-Aminobutanoate + 2-Oxoglutarate <=> Succinate semialdehyde + L-Glutamate (R01648, EC 2.6.1.19). Catalysed by 4-aminobutyrate aminotransferase / (S)-3-amino-2-methylpropionate transaminase: Gabat (107271531), 107271535.
3. Succinate semialdehyde => Succinate. Succinate semialdehyde + NAD+ + H2O <=> Succinate + NADH + H+ (R00713, EC 1.2.1.24). Catalysed by succinate-semialdehyde dehydrogenase: Ssadh (107273960).

Further reactions:
- L-Glutamate <=> Ammonia + 2-Oxoglutarate. L-Glutamate + NAD+ + H2O <=> 2-Oxoglutarate + Ammonia + NADH + H+ (R00243, EC 1.4.1.3). Catalysed by glutamate dehydrogenase (NAD(P)+): 107262715, 107262716.
- L-Glutamine + 2-Oxoglutarate => L-Glutamate. 2 L-Glutamate + NAD+ <=> L-Glutamine + 2-Oxoglutarate + NADH + H+ (R00093, EC 1.4.1.14). Catalysed by glutamate synthase (NADH): 107270167.
- L-Glutamate <=> Ammonia + 2-Oxoglutarate. L-Glutamate + NADP+ + H2O <=> 2-Oxoglutarate + Ammonia + NADPH + H+ (R00248, EC 1.4.1.3). Catalysed by glutamate dehydrogenase (NAD(P)+): 107262715, 107262716.
- L-Glutamate => L-Glutamine. ATP + L-Glutamate + Ammonia <=> ADP + Orthophosphate + L-Glutamine (R00253, EC 6.3.1.2). Catalysed by glutamine synthetase: Gs2 (107266453).
- L-Glutamine => Ammonia + L-Glutamate. L-Glutamine + H2O <=> L-Glutamate + Ammonia (R00256, EC 3.5.1.2, 6.3.5.5). Catalysed by glutaminase: GLS (107264143); carbamoyl-phosphate synthase / aspartate carbamoyltransferase / dihydroorotase: rudimentary (107272441).
- L-Glutamine => Carbamoyl phosphate. 2 ATP + L-Glutamine + HCO3- + H2O <=> 2 ADP + Orthophosphate + L-Glutamate + Carbamoyl phosphate (R00575, EC 6.3.5.5). Catalysed by carbamoyl-phosphate synthase / aspartate carbamoyltransferase / dihydroorotase: rudimentary.
- 2-Oxoglutaramate => 2-Oxoglutarate. 2-Oxoglutaramate + H2O <=> 2-Oxoglutarate + Ammonia (R00269, EC 3.5.1.3). Catalysed by omega-amidase: 107265073.
- L-Glutamine => D-Glucosamine 6-phosphate. L-Glutamine + D-Fructose 6-phosphate <=> L-Glutamate + D-Glucosamine 6-phosphate (R00768, EC 2.6.1.16). Catalysed by glutamine---fructose-6-phosphate transaminase (isomerizing): 107265084.
- L-Glutamine => 5-Phosphoribosylamine. 5-Phosphoribosylamine + Diphosphate + L-Glutamate <=> L-Glutamine + 5-Phospho-alpha-D-ribose 1-diphosphate + H2O (R01072, EC 2.4.2.14). Catalysed by amidophosphoribosyltransferase: 107270850.
- (S)-1-Pyrroline-5-carboxylate <=> L-Glutamate. (S)-1-Pyrroline-5-carboxylate + NAD+ + 2 H2O <=> L-Glutamate + NADH + H+ (R00707, EC 1.2.1.88). Catalysed by 1-pyrroline-5-carboxylate dehydrogenase: P5CDh1 (107268876).
- (S)-1-Pyrroline-5-carboxylate <=> L-Glutamate. (S)-1-Pyrroline-5-carboxylate + NADP+ + 2 H2O <=> L-Glutamate + NADPH + H+ (R00708, EC 1.2.1.88). Catalysed by 1-pyrroline-5-carboxylate dehydrogenase: P5CDh1.
- L-Alanine <=> Pyruvate. L-Alanine + 2-Oxoglutarate <=> Pyruvate + L-Glutamate (R00258, EC 2.6.1.2). Catalysed by alanine transaminase: 107267758.
- L-Alanine => Pyruvate. L-Alanine + Glyoxylate <=> Pyruvate + Glycine (R00369, EC 2.6.1.44). Catalysed by alanine-glyoxylate transaminase / (R)-3-amino-2-methylpropionate-pyruvate transaminase: 107267829; alanine-glyoxylate transaminase / serine-glyoxylate transaminase / serine-pyruvate transaminase: Agxt (107269243).
- 2-Oxosuccinamate => Oxaloacetate. 2-Oxosuccinamate + H2O <=> Oxaloacetate + Ammonia (R00348, EC 3.5.1.3). Catalysed by omega-amidase: 107265073.
- L-Aspartate <=> Oxaloacetate. L-Aspartate + 2-Oxoglutarate <=> Oxaloacetate + L-Glutamate (R00355, EC 2.6.1.1). Catalysed by aspartate aminotransferase, cytoplasmic: Got1 (107272050); aspartate aminotransferase, mitochondrial: Got2 (107274243).
- D-Aspartate => Oxaloacetate. D-Aspartate + H2O + Oxygen <=> Oxaloacetate + Ammonia + Hydrogen peroxide (R00359, EC 1.4.3.1). Catalysed by D-aspartate oxidase: Daao1 (107273573).
- L-Asparagine => L-Aspartate. L-Asparagine + H2O <=> L-Aspartate + Ammonia (R00485, EC 3.5.1.1). Catalysed by L-asparaginase / beta-aspartyl-peptidase: 107268692, 107269496.
- L-Aspartate <=> L-Asparagine. ATP + L-Aspartate + L-Glutamine + H2O <=> AMP + Diphosphate + L-Asparagine + L-Glutamate (R00578, EC 6.3.5.4). Catalysed by asparagine synthase (glutamine-hydrolysing): AsnS (107263644).
- L-Aspartate => N6-(1,2-Dicarboxyethyl)-AMP. GTP + IMP + L-Aspartate <=> GDP + Orthophosphate + N6-(1,2-Dicarboxyethyl)-AMP (R01135, EC 6.3.4.4). Catalysed by adenylosuccinate synthase: Adss (107269009).
- N6-(1,2-Dicarboxyethyl)-AMP => Fumarate. N6-(1,2-Dicarboxyethyl)-AMP <=> Fumarate + AMP (R01083, EC 4.3.2.2). Catalysed by adenylosuccinate lyase: Adsl (107271472).
- L-Aspartate => N-Carbamoyl-L-aspartate. Carbamoyl phosphate + L-Aspartate <=> Orthophosphate + N-Carbamoyl-L-aspartate (R01397, EC 2.1.3.2). Catalysed by carbamoyl-phosphate synthase / aspartate carbamoyltransferase / dihydroorotase: rudimentary.

The pathway described above: Alanine, aspartate and glutamate metabolism - Cephus cinctus (wheat stem sawfly)
KEGG pathway ccin00250
Class: Metabolism > Amino acid metabolism

Modules complete in this genome:
- GABA (gamma-Aminobutyrate) shunt (M00027)
